# Lysine degradation - Anaerobutyricum hallii
KEGG pathway ehl00310
Organism: Anaerobutyricum hallii (Prokaryotes > Bacteria > Clostridia > Anaerobutyricum)
Derived from the reference map by orthology, which does not show that the pathway is active here.
Class: Metabolism > Amino acid metabolism

Reactions
  5-Aminopentanoate <=> 5-Oxopentanoate. 5-Aminopentanoate + 2-Oxoglutarate <=> 5-Oxopentanoate + L-Glutamate (R02274, EC 2.6.1.48). Catalysed by 4-aminobutyrate aminotransferase / (S)-3-amino-2-methylpropionate transaminase / 5-aminovalerate transaminase: EHLA_3199.
  Acetoacetyl-CoA => Acetyl-CoA. 2 Acetyl-CoA <=> CoA + Acetoacetyl-CoA (R00238, EC 2.3.1.9). Catalysed by acetyl-CoA C-acetyltransferase: EHLA_0163.
  L-Lysine <=> D-Lysine (R00460, EC 5.1.1.10). Catalysed by amino-acid racemase: EHLA_2038.
  L-3-Aminobutyryl-CoA => Crotonoyl-CoA. L-3-Aminobutyryl-CoA <=> Crotonoyl-CoA + Ammonia (R03030, EC 4.3.1.14). Catalysed by 3-aminobutyryl-CoA ammonia-lyase: EHLA_1857, EHLA_1858.
